Pag.A02G000107.1.v3.1
Organism: Populus alba x Populus glandulosa

Ligands in cell-cell communication lists:
- Pag.B12G000217.4.v3.1: listed by PlantPhoneDB; from orthologs